Protoheme biosynthesis in Escherichia coli O139:H28 str. E24377A

Class: Porphyrin-containing compound metabolism. Proteins placed by automatic annotation (unreviewed entries).

Other members. Genes: hemY (EcE24377A_4317, A7ZU04)
